Organism: Homo sapiens

Components:
- UBXN1 (UBX domain-containing protein 1, UniProt Q04323)
- MARCHF7 (E3 ubiquitin-protein ligase MARCHF7, UniProt Q9H992)

hu.MAP: huMAP3_01770.1
Evidence: machine learning method evidence used in automatic assertion (ECO:0008004)

Complex: Predicted complex MARCHF7-UBXN1
Complex Portal accession: CPX-11841